MapMan bin: Protein biosynthesis > ribosome biogenesis > small ribosomal subunit (SSU) > SSU processome > pre-40S ribosomal subunit nuclear assembly > UtpB module > assembly factor (TOZ)
Species: Erigeron canadensis
Database: MapMan bin assignment (PLAZA 5.0)
Identifier: 17.1.3.2.1.3.4
Parent bin: Protein biosynthesis > ribosome biogenesis > small ribosomal subunit (SSU) > SSU processome > pre-40S ribosomal subunit nuclear assembly > UtpB module

Genes assigned to this bin (2):
- ECA236G3818
- ECA236G2519
